# Photosynthesis > photophosphorylation > linear electron flow > ferredoxin-NADP reductase (FNR) activity > ferredoxin-NADP oxidoreductase

Organism: Tarenaya hassleriana
Source: MapMan bin assignment (PLAZA 5.0)

Genes assigned to this bin (2):
- THA.LOC104811414
- THA.LOC104821330

Identifier: 1.1.5.2.1
Parent bin: Photosynthesis > photophosphorylation > linear electron flow > ferredoxin-NADP reductase (FNR) activity
